Tetrahydrofolate biosynthesis in Aspergillus pseudonomiae

Class: Cofactor biosynthesis. Proteins placed by automatic annotation (unreviewed entries).

Sub-pathway: 4-aminobenzoate from chorismate
Step 1 of 2: aminodeoxychorismate synthase (EC 2.6.1.85). Genes: BDV37DRAFT_231723 (A0A5N6HQB4)
  chorismate + L-glutamine = 4-amino-4-deoxychorismate + L-glutamate [RHEA:11672]

Sub-pathway: 7,8-dihydrofolate from 2-amino-4-hydroxy-6-hydroxymethyl-7,8-dihydropteridine diphosphate and 4-aminobenzoate
Step 1 of 2: dihydropteroate synthase (EC 2.5.1.15); 2-amino-4-hydroxy-6-hydroxymethyldihydropteridine diphosphokinase (EC 2.7.6.3); dihydroneopterin aldolase (EC 4.1.2.25). Genes: BDV37DRAFT_274604 (A0A5N7D363)
  (7,8-dihydropterin-6-yl)methyl diphosphate + 4-aminobenzoate = 7,8-dihydropteroate + diphosphate [RHEA:19949]
  6-hydroxymethyl-7,8-dihydropterin + ATP = (7,8-dihydropterin-6-yl)methyl diphosphate + AMP + H(+) [RHEA:11412]
  7,8-dihydroneopterin = 6-hydroxymethyl-7,8-dihydropterin + glycolaldehyde [RHEA:10540]

Not placed at a step:
Other members. Genes: BDV37DRAFT_279783 (A0A5N7DMS2)
